Organism: Fusarium sarcochroum. Proteins placed by automatic annotation (unreviewed entries).

Member: ribonucleoside-diphosphate reductase (EC 1.17.4.1). Genes: FSARC_7478 (A0A8H4TV88)
  a 2'-deoxyribonucleoside 5'-diphosphate + [thioredoxin]-disulfide + H2O = a ribonucleoside 5'-diphosphate + [thioredoxin]-dithiol [RHEA:23252]

Pathway: DNA replication (genetic information processing) in Fusarium sarcochroum.
